XMP biosynthesis via de novo pathway in Propionibacterium freudenreichii subsp. shermanii CIRM-BIA1

Class: Purine metabolism. Proteins placed by automatic annotation (unreviewed entries).

Sub-pathway: XMP from IMP
Step 1 of 1: IMP dehydrogenase (EC 1.1.1.205). Genes: guaB1 (PFREUD_06480, D7GCB8)
  IMP + NAD(+) + H2O = XMP + NADH + H(+) [RHEA:11708]
